Type III secretion system in Superficieibacter HKU1

Genome GCF_029319185.1 (Gammaproteobacteria); 6 of 37 orthologous groups present.

- FlgN, Flagellar biosynthesis/type III secretory pathway chaperone FlgN (COG3418): P0H77_RS09340 (WP_276164605.1, 140 aa)
- MltE, Lytic murein transglycosylase or regulatory protein (may contain LysM/invasin domain), includes type III secretion system proteins IagB/IpgF/YsaH (COG0741): P0H77_RS04030 (WP_276163676.1, 645 aa), P0H77_RS05250 (WP_276163879.1, 455 aa), P0H77_RS12470 (WP_276157222.1, 203 aa), P0H77_RS18105 (WP_276165175.1, 360 aa)
- SctG, Type III secretion system pilotin YscW/InvH/MxiM, SctG/YbaY family (COG3126): P0H77_RS06180 (WP_276164040.1, 189 aa)
- SctL, Flagellar biosynthesis/Type III secretion system stator protein FliH/YscL/OrgB/HrpE, SctL family (COG1317): P0H77_RS13375 (WP_276157363.1, 232 aa)
- SctN, Flagellar biosynthesis/Type III secretion system ATPase FliI/YscN/InvC/EscN, SctN family (COG1157): P0H77_RS13380 (WP_276157364.1, 456 aa)
- SctQ, Flagellar biosynthesis/Type III secretion system protein FliN/YscQ/SpaO/HrcQ, SctQ family (COG1886): P0H77_RS13405 (WP_276157369.1, 137 aa)
Not found in this genome: LcrH (COG6021), LcrQ (COG6030), SctA (COG6009), SctB (COG6010), SctD (COG6011), SctE (COG5613), SctF (COG6012), SctI (COG6013), SctJ (COG4669), SctK (COG6014), SctO (COG6015), SctP (COG6016), SctR (COG4790), SctS (COG4794), SctT (COG4791), SctU (COG4792), SctV (COG4789), SctW (COG6017), SycN (COG6023), TyeA (COG6024), YlqH (COG2257), YopE (COG6025), YopH (COG5599), YopM (COG4886), YopP (COG6026), YopR (COG6028), YopT (COG6029), YscB (COG6020), YscE (COG6019), YscG (COG6018), YscX (COG6022)
